Organism: Mus musculus (translated from human by orthology)
Evidence: text mining, prediction, high-throughput screens or automatic expansion of pathway diagrams; not curated as such by hand

Text-mined or predicted regulation:
Transcription factors without a cited paper, each regulates transcription of [this gene product]: Bach1 [ReMap, DoRothEA confidence D]; Batf, Ep300, Spi1 [ENCODE-distal]; Ctcf, Egr1, Esr1, Foxa1, Gata2, Gata3, Mitf, Sox2, Stat1, Tal1 [PAZAR, DoRothEA confidence D]; Fos [HOCOMOCO, PAZAR, DoRothEA confidence C]; Tfap2c [ARACNe-GTEx, PAZAR, DoRothEA confidence D]

Target: Gsdmc2
Identifier: Q2KHK6
Protein name: Gasdermin-C2